Phosphatidylethanolamine biosynthesis in Azomonas macrocytogenes

Class: Phospholipid metabolism. Proteins placed by automatic annotation (unreviewed entries).

Sub-pathway: phosphatidylethanolamine from CDP-diacylglycerol
Step 2 of 2: phosphatidylserine decarboxylase (EC 4.1.1.65). Genes: psd (FHR87_000875, A0A839SZB2)
  a 1,2-diacyl-sn-glycero-3-phospho-L-serine + H(+) = a 1,2-diacyl-sn-glycero-3-phosphoethanolamine + CO2 [RHEA:20828]
